L-cysteine biosynthesis in Micromonospora krabiensis

Class: Amino-acid biosynthesis. Proteins placed by automatic annotation (unreviewed entries).

Sub-pathway: L-cysteine from L-homocysteine and L-serine
Step 1 of 2: cystathionine beta-synthase (EC 4.2.1.22). Genes: GA0070620_3510 (A0A1C3N5W3)
  L-homocysteine + L-serine = L,L-cystathionine + H2O [RHEA:10112]
